Pyruvate metabolism in Nitrosomonas halophila Nm1
Subsystem of EMBL GEMs Nitrosomonas halophila Nm1, a genome-scale metabolic model of Nitrosomonas halophila Nm1. It holds 5 reactions and 4 genes.
The model file names no subsystems; reactions are grouped by the subsystem or pathway that their identifiers have in BiGG, VMH, KEGG or MetaCyc, so a group may be only a fragment of its pathway.

- Acetate + ATP <-> Acetyl phosphate + ADP in the cytosol. Acetate kinase (EC 2.7.2.15), encoded by WP_090413401.1.
- Acetate + ATP + CoA -> Acetyl-CoA + AMP + Diphosphate in the cytosol. Acetyl-CoA synthetase (EC 6.2.1.1), encoded by WP_090412296.1.
- Ethanol + NAD+ <-> Acetaldehyde + H+ + NADH in the cytosol. Alcohol dehydrogenase (ethanol) (EC 1.1.1.71), encoded by WP_090414319.1.
- Reduced glutathione + D-Lactaldehyde + NAD+ <-> H+ + (R)-S-Lactoylglutathione + NADH in the cytosol. D-Lactaldehyde NAD+ oxidoreductase (glutathione-formylating), encoded by WP_090414319.1.
- CoA + 2 Flavodoxin semi oxidized + Pyruvate -> Acetyl-CoA + CO2 + 2 Flavodoxin reduced + H+ in the cytosol. Pyruvate synthase, encoded by WP_090411716.1.